# RNA biosynthesis > organelle machinery > RNA polymerase activities > plastid-encoded RNA polymerase (PEP) complex > essential co-factor components > component PAP7/TAC14

Organism: Physcomitrium patens
Source: MapMan bin assignment (PLAZA 5.0)

Genes assigned to this bin (1):
- LOC112285995 (protein PLASTID TRANSCRIPTIONALLY ACTIVE 14)

Identifier: 15.6.1.2.2.7
Parent bin: RNA biosynthesis > organelle machinery > RNA polymerase activities > plastid-encoded RNA polymerase (PEP) complex > essential co-factor components
